Pathway: Terpenoid backbone biosynthesis - Propionibacterium australiense
KEGG pathway paus00900
Organism: Propionibacterium australiense (Prokaryotes > Bacteria > Actinomycetota > Propionibacterium)
Derived from the reference map by orthology, which does not show that the pathway is active here.
Class: Metabolism > Metabolism of terpenoids and polyketides

Terpenoids, also known as isoprenoids, are a large class of natural products consisting of isoprene (C5) units. There are two biosynthetic pathways, the mevalonate pathway and the non-mevalonate pathway or the MEP/DOXP pathway, for the terpenoid building blocks: isopentenyl diphosphate (IPP) and dimethylallyl diphosphate (DMAPP). The action of prenyltransferases then generates higher-order building blocks: geranyl diphosphate (GPP), farsenyl diphosphate (FPP), and geranylgeranyl diphosphate (GGPP), which are the precursors of monoterpenoids (C10), sesquiterpenoids (C15), and diterpenoids (C20), respectively. Condensation of these building blocks gives rise to the precursors of sterols (C30) and carotenoids (C40). The MEP/DOXP pathway is absent in higher animals and fungi, but in green plants the MEP/DOXP and mevalonate pathways co-exist in separate cellular compartments. The MEP/DOXP pathway, operating in the plastids, is responsible for the formation of essential oil monoterpenes and linalyl acetate, some sesquiterpenes, diterpenes, and carotenoids and phytol. The mevalonate pathway, operating in the cytosol, gives rise to triterpenes, sterols, and most sesquiterpenes.

C5 isoprenoid biosynthesis, non-mevalonate pathway (module M00096, partly present):
1. D-Glyceraldehyde 3-phosphate + Pyruvate <=> 1-Deoxy-D-xylulose 5-phosphate. Pyruvate + D-Glyceraldehyde 3-phosphate <=> 1-Deoxy-D-xylulose 5-phosphate + CO2 (R05636, EC 2.2.1.7). Catalysed by 1-deoxy-D-xylulose-5-phosphate synthase: dxs_1 (NCTC13651_01017).
2. 1-Deoxy-D-xylulose 5-phosphate => 2-C-Methyl-D-erythritol 4-phosphate. 2-C-Methyl-D-erythritol 4-phosphate + NADP+ <=> 1-Deoxy-D-xylulose 5-phosphate + NADPH + H+ (R05688, EC 1.1.1.267). Catalysed by 1-deoxy-D-xylulose-5-phosphate reductoisomerase: dxr (NCTC13651_01769).
3. 2-C-Methyl-D-erythritol 4-phosphate => 4-(Cytidine 5'-diphospho)-2-C-methyl-D-erythritol. 2-C-Methyl-D-erythritol 4-phosphate + CTP <=> 4-(Cytidine 5'-diphospho)-2-C-methyl-D-erythritol + Diphosphate (R05633, EC 2.7.7.60). Catalysed by 2-C-methyl-D-erythritol 4-phosphate cytidylyltransferase: ispD (NCTC13651_02388).
4. 4-(Cytidine 5'-diphospho)-2-C-methyl-D-erythritol => 2-Phospho-4-(cytidine 5'-diphospho)-2-C-methyl-D-erythritol. 4-(Cytidine 5'-diphospho)-2-C-methyl-D-erythritol + ATP <=> 2-Phospho-4-(cytidine 5'-diphospho)-2-C-methyl-D-erythritol + ADP (R05634, EC 2.7.1.148). Catalysed by 4-diphosphocytidyl-2-C-methyl-D-erythritol kinase: ispE (NCTC13651_02158).
5. 2-Phospho-4-(cytidine 5'-diphospho)-2-C-methyl-D-erythritol => 2-C-Methyl-D-erythritol 2,4-cyclodiphosphate. 2-Phospho-4-(cytidine 5'-diphospho)-2-C-methyl-D-erythritol <=> 2-C-Methyl-D-erythritol 2,4-cyclodiphosphate + CMP (R05637, EC 4.6.1.12). Catalysed by 2-C-methyl-D-erythritol 2,4-cyclodiphosphate synthase: ispF (NCTC13651_02382).
6. 2-C-Methyl-D-erythritol 2,4-cyclodiphosphate => 1-Hydroxy-2-methyl-2-butenyl 4-diphosphate. 2-C-Methyl-D-erythritol 2,4-cyclodiphosphate + 2 Reduced ferredoxin <=> 1-Hydroxy-2-methyl-2-butenyl 4-diphosphate + H2O + 2 Oxidized ferredoxin (R08689, EC 1.17.7.1). Catalysed by (E)-4-hydroxy-3-methylbut-2-enyl-diphosphate synthase: ispG (NCTC13651_01767). Alternatively: 1-Hydroxy-2-methyl-2-butenyl 4-diphosphate + H2O + Oxidized flavodoxin <=> 2-C-Methyl-D-erythritol 2,4-cyclodiphosphate + Reduced flavodoxin (R10859, EC 1.17.7.3). Catalysed by (E)-4-hydroxy-3-methylbut-2-enyl-diphosphate synthase: ispG.
7. 1-Hydroxy-2-methyl-2-butenyl 4-diphosphate => Isopentenyl diphosphate. 1-Hydroxy-2-methyl-2-butenyl 4-diphosphate + 2 Reduced ferredoxin + 2 H+ <=> Isopentenyl diphosphate + 2 Oxidized ferredoxin + H2O (R05884, EC 1.17.7.4). Catalysed by 4-hydroxy-3-methylbut-2-en-1-yl diphosphate reductase: ispH (NCTC13651_00598).
8. Isopentenyl diphosphate <=> Dimethylallyl diphosphate. Reaction R01123. No gene is listed for this step.

Further reactions:
Acetyl-CoA <=> Acetoacetyl-CoA. 2 Acetyl-CoA <=> CoA + Acetoacetyl-CoA (R00238, EC 2.3.1.9). Catalysed by acetyl-CoA C-acetyltransferase: thlA (NCTC13651_00066).
2-cis,6-trans-Farnesyl diphosphate => trans,polycis-Polyprenyl diphosphate. 2-cis,6-trans-Farnesyl diphosphate + n Isopentenyl diphosphate <=> n Diphosphate + trans,polycis-Polyprenyl diphosphate (R09731, EC 2.5.1.88). Catalysed by trans,polycis-polyprenyl diphosphate synthase: uppS (NCTC13651_01488).
1-Hydroxy-2-methyl-2-butenyl 4-diphosphate => Dimethylallyl diphosphate. Dimethylallyl diphosphate + 2 Oxidized ferredoxin + H2O <=> 1-Hydroxy-2-methyl-2-butenyl 4-diphosphate + 2 Reduced ferredoxin + 2 H+ (R08210, EC 1.17.7.4). Catalysed by 4-hydroxy-3-methylbut-2-en-1-yl diphosphate reductase: ispH.
